Rubisco shunt

Organism: Triticum urartu
Source: WheataCyc enzyme list, placed on PMN pathways by enzyme name (computationally predicted pathway/genome database)

Identifier: PWY-5723
Pathway class: Generation of Precursor Metabolites and Energy
Linked pathways: pyruvate -> pyruvate decarboxylation to acetyl CoA
Evidence in the reference record: computational

Summary (from the reference record of this pathway):
Oil is a major carbon reserve in most plant seeds. Conversion of carbohydrates to oil is generally achieved by glycolysis I (from glucose 6-phosphate) and glycolysis IV (plant cytosol). Pyruvate, the end product of glycolysis, is further decarboxylated to acetyl-CoA, the precursor for fatty acid and oil biosynthesis. However, in the process, one-third of carbon is lost as CO2. An elegant experiment recently reported by Schwender et. al.[PMID 15592419], illustrated the existence of a Rubisco shunt. Comparing to glycolysis, the Rubisco shunt results in an increase of carbon conversion efficiency, yielding 20% more acetyl-CoA with 40% less carbon loss. They further showed that in oilseed rape, the Rubisco shunt is responsible for the production of 37% -75% of phosphoglycerate in the developing embryo. There are three stages in the Rubisco shunt. Stage I is composed of the non-oxidative pentose phosphate pathway (in reverse direction of what is shown in pentose phosphate pathway (non-oxidative branch)), where a series re-arrangement of carbon skeleton converts the six-carbon sugar fructose-6-phosphate to the five-carbon sugar ribulose-5-phosphate. Ribulose-5-phosphate is further converted to ribulose-1,5-bisphosphate. The net change is: 5 fructose-6-phosphate = 6 ribulose-1,5-bisphosphate Stage II is catalyzed by the carboxylase activity of Rubisco, which fixes one molecule CO2 with one molecule ribulose-1,5-bisphosphate yielding two molecules three-carbon phosphoglycerate. The net change is: 6 ribulose-1,5-bisphosphate + 6 CO2 = 12 phosphoglycerate In stage III, phosphoglycerate is converted to pyruvate via the later steps of glycolysis. Pyruvate is further metabolized to acetyl-CoA which fuels fatty acid biosynthesis (fatty acid biosynthesis initiation I and seed oil (diacylglycerol and triacylglycerol biosynthesis) accumulation. The net change is: 12 phosphoglycerate = 12 acetyl-CoA + 12 CO2 Overall, the net carbon stoichiometry via Rubisco shunt is: 5 fructose-6-phosphate = 12 acetyl-CoA + 6 CO2 Comparing to glycolysis: 5 fructose-6-phosphate = 10 acetyl-CoA + 10 CO2 Thus Rubisco shunt allows the conversion of carbohydrate into 20% more acetyl-CoA than glycolysis, and has 40% less carbon loss as CO2. Note that there is no active Calvin-Benson-Bassham cycle following the Rubisco step in developing seeds. This allows the continuation of Rubisco shunt to stage III. The whole pathway is located in the plastid.

Reactions in order:
1. β-D-fructofuranose 6-phosphate + D-glyceraldehyde 3-phosphate <=> D-erythrose 4-phosphate + D-xylulose 5-phosphate (EC 2.2.1.1; 2TRANSKETO-RXN)
   enzyme: transketolase, encoded by TuG1812G0200000774.01, TuG1812G0700000770.01
2. β-D-fructofuranose 6-phosphate + D-erythrose 4-phosphate <=> D-sedoheptulose 7-phosphate + D-glyceraldehyde 3-phosphate (EC 2.2.1.2; TRANSALDOL-RXN)
   enzyme: transaldolase, encoded by TuG1812G0700003273.01, TuG1812G0300004741.01
3. D-sedoheptulose 7-phosphate + D-glyceraldehyde 3-phosphate <=> D-ribose 5-phosphate + D-xylulose 5-phosphate (EC 2.2.1.1; 1TRANSKETO-RXN)
   enzyme: transketolase, encoded by TuG1812G0200000774.01, TuG1812G0700000770.01
4. D-ribose 5-phosphate <=> D-ribulose 5-phosphate (EC 5.3.1.6; RIB5PISOM-RXN)
   enzyme: ribose-5-phosphate isomerase, encoded by TuG1812G0600000652.01, TuG1812S0002252400.01, TuG1812G0200002385.01
5. D-xylulose 5-phosphate <=> D-ribulose 5-phosphate (EC 5.1.3.1; RIBULP3EPIM-RXN)
   enzyme: ribulose-phosphate 3-epimerase, encoded by TuG1812G0500003112.01, TuG1812G0400003248.01
   follows step 3
6. D-ribulose 5-phosphate + ATP => H+ + D-ribulose-1,5-bisphosphate + ADP (EC 2.7.1.19; PHOSPHORIBULOKINASE-RXN)
   enzyme: phosphoribulokinase, encoded by TuG1812G0600002947.01
   follows step 4
7. D-ribulose-1,5-bisphosphate + CO2 + H2O => 2 3-phospho-D-glycerate + 2 H+ (EC 4.1.1.39; RIBULOSE-BISPHOSPHATE-CARBOXYLASE-RXN)
   enzyme: ribulose bisphosphate carboxylase, encoded by TuG1812G0300001218.01, TuG1812G0200000668.01, TuG1812G0200000673.01, TuG1812G0200000674.01, TuG1812G0200000675.01, TuG1812G0200000676.01, TuG1812G0200000686.01, TuG1812U0000173900.01, TuG1812G0500001978.01, TuG1812G0500001981.01
8. 3-phospho-D-glycerate <=> 2-phospho-D-glycerate (EC 5.4.2.12; 3PGAREARR-RXN)
   enzyme: 2,3-bisphosphoglycerate-independent phosphoglycerate mutase, encoded by TuG1812G0400002043.01, TuG1812G0400002046.01, TuG1812U0000088100.01, TuG1812G0600003655.01, TuG1812G0500001087.01, TuG1812G0300003815.01
9. 2-phospho-D-glycerate <=> phosphoenolpyruvate + H2O (EC 4.2.1.11; 2PGADEHYDRAT-RXN)
   enzyme: enolase, encoded by TuG1812G0400002502.01, TuG1812G0400002566.01, TuG1812G0300004575.01, TuG1812G0200000425.01, TuG1812U0000063700.01, TuG1812G0600002693.01, TuG1812G0400003870.01, TuG1812G0500000193.01, TuG1812G0500000195.01, TuG1812G0100001902.01, TuG1812G0700000812.01, TuG1812G0500002246.01
   follows step 7
10. H+ + phosphoenolpyruvate + ADP => pyruvate + ATP (EC 2.7.1.40; PEPDEPHOS-RXN)
   enzyme: pyruvate kinase, encoded by TuG1812G0400001042.01, TuG1812G0200005792.01, TuG1812G0200006014.01, TuG1812G0700003362.01, TuG1812G0400001903.01, TuG1812S0000866100.01, TuG1812S0001061000.01, TuG1812G0300002119.01, TuG1812U0000264000.01, TuG1812G0300002827.01, TuG1812G0500001031.01, TuG1812G0200002501.01, TuG1812G0300003997.01, TuG1812G0400000246.01, TuG1812G0100002518.01
   follows step 7

Genes (53): TuG1812G0200000774.01, TuG1812G0700000770.01, TuG1812G0700003273.01, TuG1812G0300004741.01, TuG1812G0600000652.01, TuG1812S0002252400.01, TuG1812G0200002385.01, TuG1812G0500003112.01, TuG1812G0400003248.01, TuG1812G0600002947.01, TuG1812G0300001218.01, TuG1812G0200000668.01, TuG1812G0200000673.01, TuG1812G0200000674.01, TuG1812G0200000675.01, TuG1812G0200000676.01, TuG1812G0200000686.01, TuG1812U0000173900.01, TuG1812G0500001978.01, TuG1812G0500001981.01, TuG1812G0400002043.01, TuG1812G0400002046.01, TuG1812U0000088100.01, TuG1812G0600003655.01, TuG1812G0500001087.01, TuG1812G0300003815.01, TuG1812G0400002502.01, TuG1812G0400002566.01, TuG1812G0300004575.01, TuG1812G0200000425.01, TuG1812U0000063700.01, TuG1812G0600002693.01, TuG1812G0400003870.01, TuG1812G0500000193.01, TuG1812G0500000195.01, TuG1812G0100001902.01, TuG1812G0700000812.01, TuG1812G0500002246.01, TuG1812G0400001042.01, TuG1812G0200005792.01, TuG1812G0200006014.01, TuG1812G0700003362.01, TuG1812G0400001903.01, TuG1812S0000866100.01, TuG1812S0001061000.01, TuG1812G0300002119.01, TuG1812U0000264000.01, TuG1812G0300002827.01, TuG1812G0500001031.01, TuG1812G0200002501.01, TuG1812G0300003997.01, TuG1812G0400000246.01, TuG1812G0100002518.01
